Receptor: GPR17
Organism: Bos taurus

Ligands in cell-cell communication lists:
CXCL12: listed by ConnectomeDB2025; inferred from the human pair; PMID 26971834